# Lipid metabolism > fatty acid biosynthesis > citrate shuttle > mitochondrial dicarboxylate transporter

Organism: Secale cereale
Source: MapMan bin assignment (PLAZA 5.0)

Genes assigned to this bin (2):
- GWHGASIY001613
- GWHGASIY014232

Identifier: 5.1.1.1
Parent bin: Lipid metabolism > fatty acid biosynthesis > citrate shuttle
